Glycerophospholipid metabolism in candidate division MSBL1 archaeon SCGC-AAA261O19

Class: Membrane lipid metabolism. Proteins placed by automatic annotation (unreviewed entries).

Member: geranylgeranylglycerol-phosphate geranylgeranyltransferase (EC 2.5.1.42). Genes: AKJ48_00920 (A0A133VES2)
  sn-3-O-(geranylgeranyl)glycerol 1-phosphate + (2E,6E,10E)-geranylgeranyl diphosphate = 2,3-bis-O-(geranylgeranyl)-sn-glycerol 1-phosphate + diphosphate [RHEA:18109]
